Pathway: C5-Branched dibasic acid metabolism - Methanothermobacter thermautotrophicus
KEGG pathway mth00660
Organism: Methanothermobacter thermautotrophicus (Prokaryotes > Archaea > Methanobacteriota > Methanothermobacter)
The steps and any description are KEGG's general ones. This genome's genes are matched to them by orthology.
Class: Metabolism > Carbohydrate metabolism

## Isoleucine biosynthesis, pyruvate => 2-oxobutanoate (module M00535, complete in this genome)
1) Pyruvate => (R)-2-Methylmalate. Acetyl-CoA + Pyruvate + H2O <=> (R)-2-Methylmalate + CoA (R07399, EC 2.3.3.21). Catalysed by (R)-citramalate synthase: MTH_723.
2) (R)-2-Methylmalate <=> 2-Methylmaleate. (R)-2-Methylmalate <=> 2-Methylmaleate + H2O (R03896, EC 4.2.1.35). Catalysed by 3-isopropylmalate/(R)-2-methylmalate dehydratase large subunit: MTH_1386; 3-isopropylmalate/(R)-2-methylmalate dehydratase small subunit: MTH_1387.
3) 2-Methylmaleate <=> D-erythro-3-Methylmalate. 2-Methylmaleate + H2O <=> D-erythro-3-Methylmalate (R03898, EC 4.2.1.35). Catalysed by 3-isopropylmalate/(R)-2-methylmalate dehydratase large subunit: MTH_1386; 3-isopropylmalate/(R)-2-methylmalate dehydratase small subunit: MTH_1387.
4) D-erythro-3-Methylmalate <=> 2-Oxobutanoate. 2-Oxobutanoate + CO2 + NADH + H+ <=> D-erythro-3-Methylmalate + NAD+ (R00994, EC 1.1.1.85). Catalysed by 3-isopropylmalate dehydrogenase: MTH_1388.

## Further reactions
  Pyruvate => (S)-2-Acetolactate. (S)-2-Acetolactate + CO2 <=> 2 Pyruvate (R00226, EC 2.2.1.6). Catalysed by acetolactate synthase I/II/III large subunit: MTH_1444, MTH_1602; acetolactate synthase I/III small subunit: MTH_1443.
  Itaconate <=> Itaconyl-CoA. ATP + Itaconate + CoA <=> ADP + Orthophosphate + Itaconyl-CoA (R02404, EC 6.2.1.5). Catalysed by succinyl-CoA synthetase alpha subunit: MTH_563; succinyl-CoA synthetase beta subunit: MTH_1036.

## Modules complete in this genome
  Isoleucine biosynthesis, pyruvate => 2-oxobutanoate (M00535)
